Methanogenesis from acetate in Methanosarcina flavescens

Class: One-carbon metabolism. Proteins placed by automatic annotation (unreviewed entries).

Member: anaerobic carbon-monoxide dehydrogenase (EC 1.2.7.4). Genes: cdhA (AOB57_003735, A0A660HQN3)
  CO + 2 oxidized [2Fe-2S]-[ferredoxin] + H2O = 2 reduced [2Fe-2S]-[ferredoxin] + CO2 + 2 H(+) [RHEA:21040]
Member: 5-methyltetrahydrosarcinapterin:corrinoid/iron-sulfur protein Co-methyltransferase (EC 2.1.1.245). Genes: cdhE (AOB57_003760, A0A660HQ97)
  5,6,7,8-tetrahydrosarcinapterin + methyl-Co(III)-[corrinoid Fe-S protein] = 5-methyltetrahydrosarcinapterin + Co(I)-[corrinoid Fe-S protein] + H(+) [RHEA:45196]
Member: CO-methylating acetyl-CoA synthase (EC 2.3.1.169). Genes: cdhC (AOB57_003745, A0A660HQ47)
  Co(I)-[corrinoid Fe-S protein] + acetyl-CoA + H(+) = methyl-Co(III)-[corrinoid Fe-S protein] + CO + CoA [RHEA:45212]
Other members. Genes: cdhB (AOB57_003740, A0A660HQ79), cdhD (AOB57_003755, A0A660HQ96)
